Organism: Marinobacter oulmenensis. Proteins placed by automatic annotation (unreviewed entries).

Sub-pathway: 5-aminolevulinate from L-glutamyl-tRNA(Glu)
Step 1 of 2: glutamyl-tRNA reductase (EC 1.2.1.70). Genes: hemA (HNR38_003242, A0A840UAI2)
  (S)-4-amino-5-oxopentanoate + tRNA(Glu) + NADP(+) = L-glutamyl-tRNA(Glu) + NADPH + H(+) [RHEA:12344]
Step 2 of 2: glutamate-1-semialdehyde 2,1-aminomutase (EC 5.4.3.8). Genes: hemL (HNR38_001268, A0A840U760)
  (S)-4-amino-5-oxopentanoate = 5-aminolevulinate [RHEA:14265]

Sub-pathway: coproporphyrinogen-III from 5-aminolevulinate
Step 1 of 4: porphobilinogen synthase (EC 4.2.1.24). Genes: HNR38_000183 (A0A840UB21)
  2 5-aminolevulinate = porphobilinogen + 2 H2O + H(+) [RHEA:24064]
Step 2 of 4: hydroxymethylbilane synthase (EC 2.5.1.61). Genes: hemC (HNR38_001363, A0A840UJA4)
  4 porphobilinogen + H2O = hydroxymethylbilane + 4 NH4(+) [RHEA:13185]
Step 3 of 4: uroporphyrinogen-III synthase (EC 4.2.1.75). Genes: HNR38_001364 (A0A840UJE3)
  hydroxymethylbilane = uroporphyrinogen III + H2O [RHEA:18965]
Step 4 of 4: uroporphyrinogen decarboxylase (EC 4.1.1.37). Genes: hemE (HNR38_002692, A0A840UMX3)
  uroporphyrinogen III + 4 H(+) = coproporphyrinogen III + 4 CO2 [RHEA:19865]

Sub-pathway: protoporphyrinogen-IX from coproporphyrinogen-III (AdoMet route)
Step 1 of 1: coproporphyrinogen dehydrogenase (EC 1.3.98.3). Genes: HNR38_000508 (A0A840UA42)
  coproporphyrinogen III + 2 S-adenosyl-L-methionine = protoporphyrinogen IX + 2 5'-deoxyadenosine + 2 L-methionine + 2 CO2 [RHEA:15425]

Sub-pathway: protoporphyrinogen-IX from coproporphyrinogen-III (O2 route)
Step 1 of 1: coproporphyrinogen oxidase (EC 1.3.3.3). Genes: hemF (HNR38_002290, A0A840UL28)
  coproporphyrinogen III + O2 + 2 H(+) = protoporphyrinogen IX + 2 CO2 + 2 H2O [RHEA:18257]

Sub-pathway: protoporphyrin-IX from protoporphyrinogen-IX
Step 1 of 1. Genes: HNR38_001265 (A0A840U6M9)
  protoporphyrinogen IX + 3 A = protoporphyrin IX + 3 AH2 [RHEA:62000]

Pathway: protoporphyrin-IX biosynthesis (porphyrin-containing compound metabolism) in Marinobacter oulmenensis.
